Betaine biosynthesis via choline pathway in Mesobaculum littorinae

Class: Amine and polyamine biosynthesis. Proteins placed by automatic annotation (unreviewed entries).

Sub-pathway: betaine aldehyde from choline (cytochrome c reductase route)
Step 1 of 1: choline dehydrogenase (EC 1.1.99.1). Genes: betA (EKE94_01485, A0A438AL88)
  choline + A = betaine aldehyde + AH2 [RHEA:17433]

Not placed at a step:
Other members. Genes: betI (EKE94_01470, A0A438AKN8)
